Organism: Schrenkiella parvula
Source: MapMan bin assignment (PLAZA 5.0)

Genes assigned to this bin (1):
- Sp6g39810

MapMan bin: RNA processing > messenger ribonucleoparticle (mRNP) export > TREX/THO mRNP trafficking complex > UAP56-associated mRNA export factor (MOS11)
Identifier: 16.10.1.4
Parent bin: RNA processing > messenger ribonucleoparticle (mRNP) export > TREX/THO mRNP trafficking complex
